Organism: Pan paniscus
Source: Rat Genome Database Pathway Ontology annotations
Evidence codes: ISO sequence orthology

Genes annotated directly: ISO from SMPDB (17):
ALDOB, AKR1B1, GMDS, GFUS, GMPPB, LOC100995352, PHPT1, HK1, PFKL, TPI1, PFKFB1, MPI, FCSK, FBP1, SORD, KHK, PMM1

Pathway: fructosuria pathway
An autosomal recessive condition resulting from alterations in fructose metabolism and associated with defects in the ketohexokinase (KHK) gene.
Identifier: PW:0002388
Synonyms: fructosuria disease pathway
Parent terms: is a inborn error of fructose metabolism pathway
